RNA biosynthesis > RNA polymerase II-dependent transcription > transcription co-activation > MEDIATOR complex > head module > component MED30
Glycine max, MapMan bin assignment (PLAZA 5.0)

Identifier: 15.3.4.4.1.10
Parent bin: RNA biosynthesis > RNA polymerase II-dependent transcription > transcription co-activation > MEDIATOR complex > head module

Genes assigned to this bin (2):
- LOC100788627 (mediator of RNA polymerase II transcription subunit 30)
- LOC100816835 (mediator of RNA polymerase II transcription subunit 30)
